One subsystem of EMBL GEMs Novosphingobium pentaromativorans US6 1, a genome-scale metabolic model of Novosphingobium pentaromativorans US6 1: 4 reactions.
The model file names no subsystems; reactions are grouped by the subsystem or pathway that their identifiers have in BiGG, VMH, KEGG or MetaCyc, so a group may be only a fragment of its pathway.

1. Fatty acid oxidation (tetradecanoate)
   ATP + 7 Coenzyme A + 6 Flavin adenine dinucleotide oxidized + 6 H2O + 6 Nicotinamide adenine dinucleotide + Tetradecanoate (n-C14:0) => 7 Acetyl-CoA + AMP + 6 Flavin adenine dinucleotide reduced + 6 H+ + 6 Nicotinamide adenine dinucleotide - reduced + Diphosphate  (cytosol)

2. FAO10
   ATP + 9 Coenzyme A + 7 Flavin adenine dinucleotide oxidized + 8 H2O + 8 Nicotinamide adenine dinucleotide + Octadecenoate (n-C18:1) => 9 Acetyl-CoA + AMP + 7 Flavin adenine dinucleotide reduced + 8 H+ + 8 Nicotinamide adenine dinucleotide - reduced + Diphosphate  (cytosol)

3. FAO11
   ATP + 8 Coenzyme A + 6 Flavin adenine dinucleotide oxidized + 7 H2O + Hexadecenoate (n-C16:1) + 7 Nicotinamide adenine dinucleotide => 8 Acetyl-CoA + AMP + 6 Flavin adenine dinucleotide reduced + 7 H+ + 7 Nicotinamide adenine dinucleotide - reduced + Diphosphate  (cytosol)

4. Fatty acid oxidation (octadecanoate)
   ATP + 9 Coenzyme A + 8 Flavin adenine dinucleotide oxidized + 8 H2O + 8 Nicotinamide adenine dinucleotide + Octadecanoate (n-C18:0) => 9 Acetyl-CoA + AMP + 8 Flavin adenine dinucleotide reduced + 8 H+ + 8 Nicotinamide adenine dinucleotide - reduced + Diphosphate  (cytosol)

Subsystem: Fatty Acid Metabolism